Cobalamine/B12 biosynthesis in Desulfotomaculum nigrificans CO-1-SRB

Genome GCF_000214435.1 (Clostridia); 20 of 24 orthologous groups present.

- CysG, Uroporphyrinogen-III C-methyltransferase (COG0007; EC 2.1.1.107): DESCA_RS08005 (WP_013810239.1, 510 aa)
- CobF, Precorrin-2 methylase (COG2243; EC 2.1.1.130): DESCA_RS03030 (WP_234702004.1, 239 aa)
- CobJ, Precorrin-3B methylase (COG1010; EC 2.1.1.131): DESCA_RS03110 (WP_013809716.1, 236 aa)
- CobM, Precorrin-4 methylase (COG2875; EC 2.1.1.133;EC 2.1.1.271): DESCA_RS03100 (WP_198300206.1, 248 aa)
- CobK, Precorrin-6x reductase (COG2099; EC 1.3.1.54): DESCA_RS03115 (WP_013809717.1, 253 aa)
- CobL, Precorrin-6B methylase 1 (COG2241; EC 2.1.1.132): DESCA_RS03090 (WP_013809712.1, 208 aa)
- CobL, Precorrin-6B methylase 2 (COG2242; EC 2.1.1.132): DESCA_RS03095 (WP_013809713.1, 200 aa)
- CobH, Precorrin-8X methylmutase CbiC/CobH (COG2082; EC 5.4.99.61): DESCA_RS03125 (WP_013809719.1, 208 aa)
- CobB, Cobyrinic acid a,c-diamide synthase (COG1797; EC 6.3.5.9;EC6.3.5.11): DESCA_RS03080 (WP_013809710.1, 464 aa), DESCA_RS13690 (WP_003542678.1, 472 aa)
- BtuR, ATP:corrinoid adenosyltransferase (COG2109; EC 2.5.1.17): DESCA_RS00300 (WP_013809391.1, 176 aa)
- CobQ, Cobyric acid synthase (COG1492; EC 6.3.5.10): DESCA_RS03130 (WP_013809720.1, 505 aa)
- CbiB, Cobalamin biosynthesis protein CobD/CbiB (COG1270; EC 6.3.1.10): DESCA_RS03135 (WP_013809721.1, 315 aa)
- CobY, GTP:adenosylcobinamide-phosphate guanylyltransferase (COG2266; EC 2.7.7.62): DESCA_RS00485 (WP_013809414.1, 262 aa)
- CobU, Adenosyl cobinamide kinase/adenosyl cobinamide phosphate guanylyltransferase (COG2087; EC 2.7.7.62;EC 2.7.1.156): DESCA_RS07485 (WP_013810191.1, 190 aa)
- CobS, Cobalamin synthase CobS (adenosylcobinamide-GDP ribazoletransferase) (COG0368; EC 2.7.8.26): DESCA_RS03140 (WP_013809722.1, 249 aa)
- CbiK, Cobalamin biosynthesis protein CbiK, Co2+ chelatase (COG4822; EC 4.99.1.3): DESCA_RS03035 (WP_013809702.1, 279 aa)
- SirB, Sirohydrochlorin ferrochelatase (COG2138; EC 4.99.1.3): DESCA_RS03120 (WP_013809718.1, 125 aa)
- CbiG, Cobalt-precorrin 5A hydrolase (COG2073; EC 3.7.1.12): DESCA_RS03105 (WP_013809715.1, 352 aa)
- CbiD, Cobalt-precorrin-5B methyltransferase (COG1903; EC 2.1.1.195): DESCA_RS03085 (WP_013809711.1, 371 aa)
- CobT, NaMN:DMB phosphoribosyltransferase (COG2038; EC 2.4.2.21): DESCA_RS03075 (WP_013809709.1, 351 aa)
Not found in this genome: CobN (COG1429), CobT2 (COG4547), PduO (COG2096), CbiZ (COG1865)
